Gut microbiome atlas model msp_0849: Sulfur metabolism
Organism: unclassified Alistipes (metagenomic species pangenome msp_0849)
3 reactions.
The model file names no subsystems; reactions are grouped by the subsystem or pathway that their identifiers have in BiGG, VMH, KEGG or MetaCyc, so a group may be only a fragment of its pathway.

- H2O + 3-phosphoadenylylsulfate -> Phosphate + H+ + APS in the cytosol. 3'-Phospho-5'-adenylyl sulfate 3'(2')-phosphohydrolase (EC 3.1.3.7), no gene assigned.
- H2O + O2 + S -> H+ + Sulfite in the cytosol. Sulfur:oxygen oxidoreductase (EC 1.13.11.18), no gene assigned.
- H2O + O2 + Sulfite -> H2O2 + Sulfate + H+ in the cytosol. Sulfite:oxygen oxidoreductase (EC 1.8.3.1), no gene assigned.